Organism: Rugamonas rivuli. Proteins placed by automatic annotation (unreviewed entries).

Sub-pathway: L-kynurenine from L-tryptophan
Step 1 of 2: tryptophan 2,3-dioxygenase (EC 1.13.11.11). Genes: kynA (GEV01_00920, A0A843SBW4), kynA (GEV01_08565, A0A843SFY3), kynA (GEV01_22585, A0A843SIK2)
  L-tryptophan + O2 = N-formyl-L-kynurenine [RHEA:24536]

Pathway: L-tryptophan degradation via kynurenine pathway (amino-acid degradation) in Rugamonas rivuli.
